Organism: Homo sapiens
Evidence: text mining, prediction, high-throughput screens or automatic expansion of pathway diagrams; not curated as such by hand

Text-mined or predicted regulation:
1. Transcription factors without a cited paper, each regulates transcription of [this gene product]: CTCF, E2F1, FOS, PRDM14, TFAP2C [PAZAR, DoRothEA confidence D]; IRF2 [JASPAR, ReMap, DoRothEA confidence C]; TAF1 [ENCODE-proximal]; ZNF274 [ReMap, DoRothEA confidence D]

Intercellular roles and location: intracellular

Target: ZNF93
Identifier: P35789
Protein name: Zinc finger protein 93